Pathway: Valine, leucine and isoleucine degradation - Psychroserpens ponticola
KEGG pathway ppon00280
Organism: Psychroserpens ponticola (Prokaryotes > Bacteria > Bacteroidota > Psychroserpens)
The steps and any description are KEGG's general ones. This genome's genes are matched to them by orthology.
Class: Metabolism > Amino acid metabolism

Propanoyl-CoA metabolism, propanoyl-CoA => succinyl-CoA (module M00741, partly present):
1. Propanoyl-CoA => (S)-Methylmalonyl-CoA. ATP + Propanoyl-CoA + HCO3- <=> ADP + Orthophosphate + (S)-Methylmalonyl-CoA (R01859, EC 6.4.1.3). Catalysed by propionyl-CoA carboxylase beta subunit: MUN68_010005.
2. (S)-Methylmalonyl-CoA <=> (R)-Methylmalonyl-CoA. (R)-Methylmalonyl-CoA <=> (S)-Methylmalonyl-CoA (R02765, EC 5.1.99.1). Catalysed by methylmalonyl-CoA/ethylmalonyl-CoA epimerase: mce (MUN68_016820).
3. (R)-Methylmalonyl-CoA <=> Succinyl-CoA (R00833, EC 5.4.99.2). Catalysed by methylmalonyl-CoA mutase: scpA (MUN68_003590), MUN68_003600.

Further reactions:
- L-Leucine <=> 4-Methyl-2-oxopentanoate. L-Leucine + 2-Oxoglutarate <=> 4-Methyl-2-oxopentanoate + L-Glutamate (R01090, EC 2.6.1.42). Catalysed by branched-chain amino acid aminotransferase: MUN68_004200, MUN68_010815.
- 4-Methyl-2-oxopentanoate + Thiamin diphosphate => 3-Methyl-1-hydroxybutyl-ThPP. 4-Methyl-2-oxopentanoate + Thiamin diphosphate <=> 3-Methyl-1-hydroxybutyl-ThPP + CO2 (R07601, EC 1.2.4.4). Catalysed by 2-oxoisovalerate dehydrogenase E1 component: MUN68_001600, MUN68_007025.
- 3-Methyl-1-hydroxybutyl-ThPP + Enzyme N6-(lipoyl)lysine <=> [Dihydrolipoyllysine-residue (2-methylpropanoyl)transferase] S-(3-methylbutanoyl)dihydrolipoyllysine + Thiamin diphosphate (R07602, EC 1.2.4.4). Catalysed by 2-oxoisovalerate dehydrogenase E1 component: MUN68_001600, MUN68_007025.
- Enzyme N6-(dihydrolipoyl)lysine => Enzyme N6-(lipoyl)lysine. Enzyme N6-(dihydrolipoyl)lysine + NAD+ <=> Enzyme N6-(lipoyl)lysine + NADH + H+ (R07618, EC 1.8.1.4). Catalysed by dihydrolipoyl dehydrogenase: lpdA (MUN68_005950), lpdA (MUN68_010255).
- 3-Methylcrotonyl-CoA => 3-Methylglutaconyl-CoA. ATP + 3-Methylcrotonyl-CoA + HCO3- <=> ADP + Orthophosphate + 3-Methylglutaconyl-CoA (R04138, EC 6.4.1.4). Catalysed by 3-methylcrotonyl-CoA carboxylase beta subunit: MUN68_007485.
- (S)-3-Hydroxy-3-methylglutaryl-CoA => Acetoacetate. (S)-3-Hydroxy-3-methylglutaryl-CoA <=> Acetyl-CoA + Acetoacetate (R01360, EC 4.1.3.4). Catalysed by hydroxymethylglutaryl-CoA lyase: MUN68_004005.
- L-Leucine <=> 4-Methyl-2-oxopentanoate. L-Leucine + H2O + NAD+ <=> 4-Methyl-2-oxopentanoate + Ammonia + NADH + H+ (R01088, EC 1.4.1.9). Catalysed by leucine dehydrogenase: MUN68_003940.
- 3-Methyl-2-oxobutanoic acid + Thiamin diphosphate => 2-Methyl-1-hydroxypropyl-ThPP. 3-Methyl-2-oxobutanoic acid + Thiamin diphosphate <=> 2-Methyl-1-hydroxypropyl-ThPP + CO2 (R07599, EC 1.2.4.4). Catalysed by 2-oxoisovalerate dehydrogenase E1 component: MUN68_001600, MUN68_007025.
- 2-Methyl-1-hydroxypropyl-ThPP + Enzyme N6-(lipoyl)lysine <=> [Dihydrolipoyllysine-residue (2-methylpropanoyl)transferase] S-(2-methylpropanoyl)dihydrolipoyllysine + Thiamin diphosphate (R07600, EC 1.2.4.4). Catalysed by 2-oxoisovalerate dehydrogenase E1 component: MUN68_001600, MUN68_007025.
- (S)-3-Methyl-2-oxopentanoic acid + Thiamin diphosphate => 2-Methyl-1-hydroxybutyl-ThPP. (S)-3-Methyl-2-oxopentanoic acid + Thiamin diphosphate <=> 2-Methyl-1-hydroxybutyl-ThPP + CO2 (R07603, EC 1.2.4.4). Catalysed by 2-oxoisovalerate dehydrogenase E1 component: MUN68_001600, MUN68_007025.
- Enzyme N6-(lipoyl)lysine + 2-Methyl-1-hydroxybutyl-ThPP => [Dihydrolipoyllysine-residue (2-methylpropanoyl)transferase] S-(2-methylbutanoyl)dihydrolipoyllysine + Thiamin diphosphate. 2-Methyl-1-hydroxybutyl-ThPP + Enzyme N6-(lipoyl)lysine <=> [Dihydrolipoyllysine-residue (2-methylpropanoyl)transferase] S-(2-methylbutanoyl)dihydrolipoyllysine + Thiamin diphosphate (R07604, EC 1.2.4.4). Catalysed by 2-oxoisovalerate dehydrogenase E1 component: MUN68_001600, MUN68_007025.
- 2-Methylacetoacetyl-CoA => Propanoyl-CoA + Acetyl-CoA. Propanoyl-CoA + Acetyl-CoA <=> CoA + 2-Methylacetoacetyl-CoA (R00927, EC 2.3.1.16). Catalysed by acetyl-CoA acyltransferase: MUN68_011370.
- Acetyl-CoA <=> Acetoacetyl-CoA. 2 Acetyl-CoA <=> CoA + Acetoacetyl-CoA (R00238, EC 2.3.1.16, 2.3.1.9). Catalysed by acetyl-CoA C-acetyltransferase: MUN68_009880; acetyl-CoA acyltransferase: MUN68_011370.
- (S)-Methylmalonate semialdehyde => Methylmalonate. (S)-Methylmalonate semialdehyde + NAD+ + H2O <=> Methylmalonate + NADH + H+ (R03869, EC 1.2.1.3). Catalysed by aldehyde dehydrogenase (NAD+): MUN68_000640, MUN68_010430.
- Acetoacetate <=> Acetoacetyl-CoA. Succinyl-CoA + Acetoacetate <=> Succinate + Acetoacetyl-CoA (R00410, EC 2.8.3.5). Catalysed by 3-oxoacid CoA-transferase subunit A: MUN68_016205; 3-oxoacid CoA-transferase subunit B: MUN68_016200.
- L-Valine <=> 3-Methyl-2-oxobutanoic acid. L-Valine + 2-Oxoglutarate <=> 3-Methyl-2-oxobutanoic acid + L-Glutamate (R01214, EC 2.6.1.42). Catalysed by branched-chain amino acid aminotransferase: MUN68_004200, MUN68_010815.
- L-Valine <=> 3-Methyl-2-oxobutanoic acid. L-Valine + H2O + NAD+ <=> 3-Methyl-2-oxobutanoic acid + Ammonia + NADH + H+ (R01434, EC 1.4.1.9). Catalysed by leucine dehydrogenase: MUN68_003940.
- 2-Methyl-3-oxopropanoate => Propanoyl-CoA. 2-Methyl-3-oxopropanoate + CoA + NAD+ <=> Propanoyl-CoA + CO2 + NADH + H+ (R00922, EC 1.2.1.27). Catalysed by malonate-semialdehyde dehydrogenase (acetylating) / methylmalonate-semialdehyde dehydrogenase: MUN68_010165.
- L-Isoleucine <=> (S)-3-Methyl-2-oxopentanoic acid. L-Isoleucine + 2-Oxoglutarate <=> (S)-3-Methyl-2-oxopentanoic acid + L-Glutamate (R02199, EC 2.6.1.42). Catalysed by branched-chain amino acid aminotransferase: MUN68_004200, MUN68_010815.
